Pathway: Autophagy - other - Mycetomoellerius zeteki
KEGG pathway mzt04136
Organism: Mycetomoellerius zeteki (Eukaryotes > Animals > Insects > Hymenoptera)
Projected from a reference pathway through KEGG orthologs, so not all of it need apply to this organism.
Only part of this genome's gene assignments is listed here.
Class: Cellular Processes > Transport and catabolism

Interactions and regulation (reference wiring, genes placed by orthology):
- raptor binds Tor.
- Tor binds Lst8.
- The complex of raptor + Tor + Lst8 inhibits the complex of Atg1 + Atg13 + Atg101 by phosphorylation.
- The complex of raptor + Tor + Lst8 activates Tap42.
- Tap42 activates mts.
- mts inhibits the complex of Atg1 + Atg13 + Atg101 by dephosphorylation.
- Atg1 activates Atg13.
- Atg13 binds Atg101.
- Pi3K59F activates 1-Phosphatidyl-D-myo-inositol by phosphorylation.
- Atg10 activates Atg12.
- Atg5 binds Atg12.
- Atg16 binds the complex of Atg12 + Atg5.
- The complex of Atg16 + Atg12 + Atg5 indirectly activates Atg8a.
- The complex of Atg16 + Atg12 + Atg5 activates Atg3.
- Atg3 activates Atg8a.
- Atg4a/Atg4b activates Atg8a.
- Atg4a/Atg4b inhibits the complex of Atg8a + Phosphatidylethanolamine.
- Atg7 activates Atg12 and Atg8a.

Genes:
- Pi3K59F (108726640): phosphatidylinositol 3-kinase [K00914; EC 2.7.1.137]
- mts (108731816): (RefSeq) serine\/threonine-protein phosphatase 2A catalytic subunit beta isoform [K04382; EC 3.1.3.16]
- Tor (108728905): serine/threonine-protein kinase mTOR [K07203; EC 2.7.11.1]
- raptor (108721793): regulatory associated protein of mTOR [K07204]
- Lst8 (108726331): target of rapamycin complex subunit LST8 [K08266]
- Atg1 (108726691): serine/threonine-protein kinase ULK2 [K08269; EC 2.7.11.1]
- Atg13 (108720183): autophagy-related protein 13 [K08331]
- Vps15 (108728562): phosphoinositide-3-kinase, regulatory subunit 4 [K08333; EC 2.7.11.1]
- Atg6 (108732168): beclin [K08334]
- Atg12 (108724706): ubiquitin-like protein ATG12 [K08336]
- Atg7 (108722231): ubiquitin-like modifier-activating enzyme ATG7 [K08337]
- Atg5 (108730518): autophagy-related protein 5 [K08339]
- Atg8a (108724606): GABA(A) receptor-associated protein [K08341]
- Atg4a (108724271): cysteine protease ATG4 [K08342; EC 3.4.22.-]
- Atg4b (108731697): cysteine protease ATG4 [K08342; EC 3.4.22.-]
- Atg3 (108724309): ubiquitin-like-conjugating enzyme ATG3 [K08343]
- Tap42 (108730359): immunoglobulin-binding protein 1 [K17606]
- Atg10 (108726528): ubiquitin-like-conjugating enzyme ATG10 [K17888]
- Atg16 (108724709): autophagy-related protein 16-1 [K17890]
- Atg2 (108726162): autophagy-related protein 2 [K17906]
- Atg9 (108721610): autophagy-related protein 9 [K17907]
- Atg18a (108724595): autophagy-related protein 18 [K17908]
- Atg101 (108720613): autophagy-related protein 101 [K19730]
